Organism: Oropetium thomaeum
Source: MapMan bin assignment (PLAZA 5.0)

Genes assigned to this bin (1):
- Ot_Chr1_g04293

MapMan bin: Cell cycle organisation > DNA replication > telomere replication > telomerase ribonucleoprotein complex > associated TERT:POT-interacting component ARM
Identifier: 13.2.5.1.3
Parent bin: Cell cycle organisation > DNA replication > telomere replication > telomerase ribonucleoprotein complex
